Organism: Liquorilactobacillus mali LM596, genome GCF_009184705.1 (Bacilli); 3 of 37 orthologous groups of one pathway present.

- SctL, Flagellar biosynthesis/Type III secretion system stator protein FliH/YscL/OrgB/HrpE, SctL family (COG1317): LM596_RS11235 (WP_003686887.1, 239 aa)
- SctN, Flagellar biosynthesis/Type III secretion system ATPase FliI/YscN/InvC/EscN, SctN family (COG1157): LM596_RS11230 (WP_003686890.1, 443 aa)
- SctQ, Flagellar biosynthesis/Type III secretion system protein FliN/YscQ/SpaO/HrcQ, SctQ family (COG1886): LM596_RS11090 (WP_003686950.1, 367 aa)
Not found in this genome: FlgN (COG3418), MltE (COG0741), LcrH (COG6021), LcrQ (COG6030), SctA (COG6009), SctB (COG6010), SctD (COG6011), SctE (COG5613), SctF (COG6012), SctG (COG3126), SctI (COG6013), SctJ (COG4669), SctK (COG6014), SctO (COG6015), SctP (COG6016), SctR (COG4790), SctS (COG4794), SctT (COG4791), SctU (COG4792), SctV (COG4789), SctW (COG6017), SycN (COG6023), TyeA (COG6024), YlqH (COG2257), YopE (COG6025), YopH (COG5599), YopM (COG4886), YopP (COG6026), YopR (COG6028), YopT (COG6029), YscB (COG6020), YscE (COG6019), YscG (COG6018), YscX (COG6022)

Pathway or system: Type III secretion system.
